Organism: Hondaea fermentalgiana. Proteins placed by automatic annotation (unreviewed entries).

Sub-pathway: L-histidine from 5-phospho-alpha-D-ribose 1-diphosphate
Step 1 of 9: ATP phosphoribosyltransferase (EC 2.4.2.17). Genes: FCC1311_068992 (A0A2R5GK28)
  1-(5-phospho-beta-D-ribosyl)-ATP + diphosphate = 5-phospho-alpha-D-ribose 1-diphosphate + ATP [RHEA:18473]
Step 3 of 9: phosphoribosyl-AMP cyclohydrolase (EC 3.5.4.19); phosphoribosyl-ATP diphosphatase (EC 3.6.1.31). Genes: FCC1311_085762 (A0A2R5GVC6)
  1-(5-phospho-beta-D-ribosyl)-5'-AMP + H2O = 1-(5-phospho-beta-D-ribosyl)-5-[(5-phospho-beta-D-ribosylamino)methylideneamino]imidazole-4-carboxamide [RHEA:20049]
  1-(5-phospho-beta-D-ribosyl)-ATP + H2O = 1-(5-phospho-beta-D-ribosyl)-5'-AMP + diphosphate + H(+) [RHEA:22828]
Step 5 of 9: imidazole glycerol-phosphate synthase (EC 4.3.2.10); glutaminase (EC 3.5.1.2). Genes: FCC1311_077512 (A0A2R5GKW5)
  5-[(5-phospho-1-deoxy-D-ribulos-1-ylimino)methylamino]-1-(5-phospho-beta-D-ribosyl)imidazole-4-carboxamide + L-glutamine = D-erythro-1-(imidazol-4-yl)glycerol 3-phosphate + 5-amino-1-(5-phospho-beta-D-ribosyl)imidazole-4-carboxamide + L-glutamate + H(+) [RHEA:24793]
  L-glutamine + H2O = L-glutamate + NH4(+) [RHEA:15889]
Step 6 of 9: imidazoleglycerol-phosphate dehydratase (EC 4.2.1.19); histidinol-phosphate transaminase (EC 2.6.1.9). Genes: FCC1311_060582 (A0A2R5GJC8)
  D-erythro-1-(imidazol-4-yl)glycerol 3-phosphate = 3-(imidazol-4-yl)-2-oxopropyl phosphate + H2O [RHEA:11040]
  L-histidinol phosphate + 2-oxoglutarate = 3-(imidazol-4-yl)-2-oxopropyl phosphate + L-glutamate [RHEA:23744]

Not placed at a step:
Other members. Genes: FCC1311_014042 (A0A2R5G2D0)

Pathway: L-histidine biosynthesis (amino-acid biosynthesis) in Hondaea fermentalgiana.
